One subsystem of AGORA2 Micrococcus luteus NDB3Y10, a genome-scale metabolic model of Micrococcus luteus NDB3Y10, version 2.01: 17 reactions and 21 genes.
Reactions are grouped by the subsystem they have in other AGORA2 strains.

reaction | equation | compartment | EC | gene rule | PMID
5-deoxyadenosine nuclosidase | 5-Deoxyadenosine + H2O => 5-deoxyribose + Adenine | cytoplasm | - | - | -
Trans-aconitate methyltransferase | trans-Aconitate + S-Adenosyl-L-methionine => E-3-carboxy-2-pentenedioate 6-methyl ester + S-Adenosyl-L-homocysteine | cytoplasm | 2.1.1.144 | Micrococcus_luteus_NDB3Y10__.RAST.CDS.879 | -
acetylornithine transaminase | N(2)-acetyl-L-ornithine + 2-Oxoglutarate <=> 2-acetamido-5-oxopentanoate + L-glutamate | cytoplasm | 2.6.1.11 | Micrococcus_luteus_NDB3Y10__.RAST.CDS.1702 | -
glutamate 5-kinase | ATP + L-glutamate => ADP + L-Glutamate 5-phosphate | cytoplasm | 2.7.2.11 | Micrococcus_luteus_NDB3Y10__.RAST.CDS.764 | -
Glutamate-5-semialdehyde dehydrogenase, reversible | L-Glutamate 5-phosphate + H+ + NADPH <=> L-Glutamate 5-semialdehyde + NADP+ + phosphate | cytoplasm | 1.2.1.41 | Micrococcus_luteus_NDB3Y10__.RAST.CDS.765 | -
ornithine transacetylase | N(2)-acetyl-L-ornithine + L-glutamate <=> N-acetyl-L-glutamate(2-) + Ornithine | cytoplasm | 2.3.1.35 | Micrococcus_luteus_NDB3Y10__.RAST.CDS.1700 | -
acetylglutamate kinase | N-acetyl-L-glutamate(2-) + ATP => N-acetyl-L-gamma-glutamyl phosphate(3-) + ADP | cytoplasm | 2.7.2.8 | Micrococcus_luteus_NDB3Y10__.RAST.CDS.1701 | -
ornithine cyclodeaminase | Ornithine => Ammonium + L-proline | cytoplasm | 4.3.1.12 | Micrococcus_luteus_NDB3Y10__.RAST.CDS.2198 | -
L-ProlineNADP+ 5-oxidoreductase | NADP+ + L-proline <=> 1-Pyrroline-5-carboxylate + 2 H+ + NADPH | cytoplasm | 1.5.1.2 | Micrococcus_luteus_NDB3Y10__.RAST.CDS.2076 | -
L-ProlineNAD+ 5-Oxidoreductase | NAD+ + L-proline => 1-Pyrroline-5-carboxylate + 2 H+ + NADH | cytoplasm | 1.5.1.2, 1.5.99.8 | Micrococcus_luteus_NDB3Y10__.RAST.CDS.2076 | -
Proline Dehydrogenase | FAD + L-proline => 1-Pyrroline-5-carboxylate + FADH2 + H+ | cytoplasm | 1.5.-.-, 1.5.99.8 | Micrococcus_luteus_NDB3Y10__.RAST.CDS.721 | -
Adenosylmethionine Decarboxylase | S-Adenosyl-L-methionine + H+ => S-Adenosylmethioninamine + CO2 | cytoplasm | 4.1.1.50 | - | -
allophanate hydrolase | Allophanate + H2O + 3 H+ => 2 CO2 + 2 Ammonium | cytoplasm | 3.5.1.54 | unknown gene and Micrococcus_luteus_NDB3Y10__.RAST.CDS.738 | -
L-Erythro-4-Hydroxyglutamate:2-Oxoglutarate Aminotransferase | 2-Oxoglutarate + erythro-4-hydroxy-L-glutamate(1-) => 4-hydroxy-2-oxoglutarate(2-) + L-glutamate | cytoplasm | 2.6.1.1 | Micrococcus_luteus_NDB3Y10__.RAST.CDS.2107 or Micrococcus_luteus_NDB3Y10__.RAST.CDS.1386 or Micrococcus_luteus_NDB3Y10__.RAST.CDS.1043 | -
methylthioadenosine nucleosidase | 5-Methylthioadenosine + H2O => 5-Methylthio-D-ribose + Adenine | cytoplasm | 3.2.2.16 | - | -
Proline dehydrogenase (trans-4-Hydroxy-L-proline) | trans-4-hydroxy-L-proline + FAD <=> L-1-Pyrroline-3-hydroxy-5-carboxylate + FADH2 + H+ | cytoplasm | 1.5.99.8 | Micrococcus_luteus_NDB3Y10__.RAST.CDS.721 | -
urease | H2O + 2 H+ + Urea => CO2 + 2 Ammonium | cytoplasm | 3.5.1.5 | ((Micrococcus_luteus_NDB3Y10__.RAST.CDS.1947 or Micrococcus_luteus_NDB3Y10__.RAST.CDS.1958) and Micrococcus_luteus_NDB3Y10__.RAST.CDS.1948 and Micrococcus_luteus_NDB3Y10__.RAST.CDS.1949) or (Micrococcus_luteus_NDB3Y10__.RAST.CDS.1945 and Micrococcus_luteus_NDB3Y10__.RAST.CDS.1944 and Micrococcus_luteus_NDB3Y10__.RAST.CDS.1943 and Micrococcus_luteus_NDB3Y10__.RAST.CDS.1946) | -

Genes: Micrococcus_luteus_NDB3Y10__.RAST.CDS.1701, Micrococcus_luteus_NDB3Y10__.RAST.CDS.879, Micrococcus_luteus_NDB3Y10__.RAST.CDS.1702, Micrococcus_luteus_NDB3Y10__.RAST.CDS.738, Micrococcus_luteus_NDB3Y10__.RAST.CDS.2107, Micrococcus_luteus_NDB3Y10__.RAST.CDS.1386, Micrococcus_luteus_NDB3Y10__.RAST.CDS.1043, Micrococcus_luteus_NDB3Y10__.RAST.CDS.765, Micrococcus_luteus_NDB3Y10__.RAST.CDS.764, Micrococcus_luteus_NDB3Y10__.RAST.CDS.2198, Micrococcus_luteus_NDB3Y10__.RAST.CDS.1700, Micrococcus_luteus_NDB3Y10__.RAST.CDS.2076, Micrococcus_luteus_NDB3Y10__.RAST.CDS.721, Micrococcus_luteus_NDB3Y10__.RAST.CDS.1947, Micrococcus_luteus_NDB3Y10__.RAST.CDS.1958, Micrococcus_luteus_NDB3Y10__.RAST.CDS.1948, Micrococcus_luteus_NDB3Y10__.RAST.CDS.1949, Micrococcus_luteus_NDB3Y10__.RAST.CDS.1945, Micrococcus_luteus_NDB3Y10__.RAST.CDS.1944, Micrococcus_luteus_NDB3Y10__.RAST.CDS.1943, Micrococcus_luteus_NDB3Y10__.RAST.CDS.1946

Subsystem: Arginine and proline metabolism